ABC transporters - Treponema medium
KEGG pathway tmed02010
Organism: Treponema medium (Prokaryotes > Bacteria > Spirochaetota > Treponema)
Genes are placed on KEGG's reference pathway by orthology. The organism may not use every step.
Class: Environmental Information Processing > Membrane transport

## Interactions and regulation (reference wiring, genes placed by orthology)
  Key: -> activation, -| inhibition, => induced expression, =| repressed expression, --- binding, -+- dissociation, ..> indirect effect, -/- lost interaction, ... state change.
  Orthophosphoric monoester is linked to the complex of phnC + DWB79_00130 [phnE]/DWB79_00135 [phnE] + DWB79_00120 [phnD] (relation type not given)
  Spermidine/Putrescine is linked to the complex of DWB79_05110 [potA] + DWB79_05115 [potB] + DWB79_05120 [potC] + DWB79_04980 [potD] (relation type not given)
  Thiamine is linked to the complex of DWB79_09100 [thiQ] + DWB79_09105 [thiP] + DWB79_09110 [thiB] (relation type not given)
  Fe3+ is linked to the complex of DWB79_01025 [afuC] + DWB79_01030 [afuB] (relation type not given)
  Molybdate is linked to the complex of DWB79_03215 [modC] + modB + modA (relation type not given)
  Lipoprotein is linked to the complex of DWB79_08690 [lolD] + DWB79_08685 [lolC_E_F]/DWB79_08695 [lolC_E_F] (relation type not given)
  Lipopolysaccharide is linked to the complex of lptB + DWB79_00235 [lptG] + DWB79_00240 [lptF] (relation type not given)
  Maltose/Maltodextrin is linked to ugpC (relation type not given)
  Galactose oligosaccharide/Cyclomaltodextrin/Maltodextrin is linked to the complex of ugpC + DWB79_10785 [ganQ] + DWB79_10790 [ganP] + DWB79_10800 [cycB] (relation type not given)
  Melibiose/Raffinose/Isomaltotriose is linked to the complex of ugpC + DWB79_00760 [msmG]/DWB79_07060 [msmG]/DWB79_07655 [msmG] + DWB79_00765 [msmF]/DWB79_07055 [msmF]/DWB79_07660 [msmF] + DWB79_00770 [msmE] group (DWB79_00770 [msmE], DWB79_07050 [msmE], DWB79_07665 [msmE], DWB79_09125 [msmE]) (relation type not given)
  Mannitol/D-Sorbitol is linked to ugpC (relation type not given)
  D-Methionine is linked to the complex of DWB79_02690 [metN] + DWB79_02685 [metI] + DWB79_12020 [metQ] (relation type not given)
  Sucrose/Maltose/alpha,alpha-Trehalose is linked to ugpC (relation type not given)
  Aldotetraouronic acid is linked to the complex of DWB79_05735 [lplC]/DWB79_08330 [lplC] + DWB79_05740 [lplB]/DWB79_08335 [lplB] + DWB79_05730 [lplA]/DWB79_08340 [lplA] (relation type not given)
  Oligopeptide is linked to the complex of DWB79_06445 [oppF]/DWB79_10905 [oppF] + DWB79_06440 [oppD] + DWB79_06435 [oppC] + oppB + DWB79_06425 [oppA]/DWB79_10125 [oppA] (relation type not given)
  Nickel(2+) is linked to the complex of DWB79_10910 [nikE] + DWB79_10915 [nikA] (relation type not given)
  Cellobiose is linked to ugpC (relation type not given)
  alpha-1,5-L-Arabinobiose/alpha-1,5-L-Arabinotriose/alpha-1,5-L-Arabinotetraose is linked to ugpC (relation type not given)
  Chitobiose is linked to ugpC (relation type not given)
  Manganese is linked to DWB79_09870 [mntB] (relation type not given)
  D-Glucose/D-Mannose is linked to ugpC (relation type not given)
  Adenosine/Inosine/Uridine is linked to the complex of DWB79_00595 [bmpA]/DWB79_06030 [bmpA] + DWB79_00610 [nupC]/DWB79_06045 [nupC] + DWB79_00600 [nupA]/DWB79_06035 [nupA] + DWB79_00605 [nupB]/DWB79_06040 [nupB] (relation type not given)
  Zinc cation is linked to the complex of DWB79_04595 [znuC] + DWB79_02320 [znuB] + DWB79_02010 [znuA] (relation type not given)
  Fe2+/Manganese is linked to the complex of DWB79_09860 [sitB] + DWB79_09865 [sitC] + DWB79_09855 [sitA] (relation type not given)
  Methyl beta-D-galactoside is linked to the complex of DWB79_06090 [mglA] + DWB79_06095 [mglC] + DWB79_06085 [mglB] (relation type not given)
  Biotin is linked to the complex of DWB79_08650 [bioM] + DWB79_08645 [bioY] (relation type not given)
  AI-2 is linked to the complex of DWB79_02660 [lsrD] + DWB79_02655 [lsrC] + DWB79_02665 [lsrB] (relation type not given)
  Biotin is linked to the complex of DWB79_03800 [ecfT] group (DWB79_03800 [ecfT], DWB79_05180 [ecfT], DWB79_05465 [ecfT], DWB79_05495 [ecfT], DWB79_05765 [ecfT], DWB79_06485 [ecfT], DWB79_10315 [ecfT]) + DWB79_08645 [bioY] (relation type not given)
  Riboflavin is linked to the complex of DWB79_05100 [rfuA] + DWB79_05085 [rfuC] + DWB79_05095 [rfuB] + DWB79_05080 [rfuD] (relation type not given)
  myo-Inositol is linked to DWB79_04650 [inositol transport system substrate-binding protein] (relation type not given)

## Genes
  modA (DWB79_03205): molybdate ABC transporter substrate-binding protein [K02020]
  modB (DWB79_03210): molybdate ABC transporter permease subunit [K02018]
  DWB79_03215: ATP-binding cassette domain-containing protein [K02017; EC 7.3.2.5]
  DWB79_01030: ABC transporter permease subunit [K02011]
  DWB79_01025: ABC transporter ATP-binding protein [K02010; EC 7.2.2.7]
  DWB79_09110: thiamine ABC transporter substrate-binding protein [K02064]
  DWB79_09105: iron ABC transporter permease [K02063]
  DWB79_09100: ABC transporter ATP-binding protein [K02062; EC 7.6.2.15]
  DWB79_04980: extracellular solute-binding protein [K11069]
  DWB79_05120: ABC transporter permease [K11070]
  DWB79_05115: ABC transporter permease [K11071]
  DWB79_05110: ABC transporter ATP-binding protein [K11072; EC 7.6.2.11]
  ugpC (DWB79_11540): sn-glycerol-3-phosphate ABC transporter ATP-binding protein UgpC [K10112; EC 7.5.2.-]
  DWB79_10800: maltose ABC transporter substrate-binding protein [K15770]
  DWB79_10790: sugar ABC transporter permease [K15771]
  DWB79_10785: sugar ABC transporter permease [K15772]
  DWB79_00770: extracellular solute-binding protein [K10117]
  DWB79_07050: extracellular solute-binding protein [K10117]
  DWB79_07665: extracellular solute-binding protein [K10117]
  DWB79_09125: extracellular solute-binding protein [K10117]
  DWB79_00765: sugar ABC transporter permease [K10118]
  DWB79_07055: sugar ABC transporter permease [K10118]
  DWB79_07660: sugar ABC transporter permease [K10118]
  DWB79_00760: carbohydrate ABC transporter permease [K10119]
  DWB79_07060: carbohydrate ABC transporter permease [K10119]
  DWB79_07655: carbohydrate ABC transporter permease [K10119]
  DWB79_05730: extracellular solute-binding protein [K17318]
  DWB79_08340: extracellular solute-binding protein [K17318]
  DWB79_05740: sugar ABC transporter permease [K17319]
  DWB79_08335: sugar ABC transporter permease [K17319]
  DWB79_05735: carbohydrate ABC transporter permease [K17320]
  DWB79_08330: carbohydrate ABC transporter permease [K17320]
  DWB79_00595: BMP family ABC transporter substrate-binding protein [K07335]
  DWB79_06030: BMP family ABC transporter substrate-binding protein [K07335]
  DWB79_00605: ABC transporter permease [K23535]
  DWB79_06040: ABC transporter permease [K23535]
  DWB79_00610: ABC transporter permease [K23536]
  DWB79_06045: ABC transporter permease [K23536]
  DWB79_00600: ABC transporter ATP-binding protein [K23537]
  DWB79_06035: ABC transporter ATP-binding protein [K23537]
  DWB79_06085: sugar-binding lipoprotein [K10540]
  DWB79_06095: galactoside ABC transporter permease [K10541]
  DWB79_06090: sugar ABC transporter ATP-binding protein [K10542; EC 7.5.2.11]
  DWB79_04650: sugar ABC transporter substrate-binding protein [K17213]
  DWB79_00120: phosphate/phosphite/phosphonate ABC transporter substrate-binding protein [K02044]
  DWB79_00130: ABC transporter permease subunit [K02042]
  DWB79_00135: ABC transporter permease subunit [K02042]
  phnC (DWB79_00125): phosphonate ABC transporter ATP-binding protein [K02041; EC 7.3.2.2]
  DWB79_12020: ABC transporter substrate-binding protein [K02073]
  DWB79_02685: ABC transporter permease [K02072]
  DWB79_02690: methionine ABC transporter ATP-binding protein [K02071]
  DWB79_06425: peptide ABC transporter substrate-binding protein [K15580]
  DWB79_10125: peptide ABC transporter substrate-binding protein [K15580]
  oppB (DWB79_06430): oligopeptide ABC transporter permease OppB [K15581]
  DWB79_06435: ABC transporter permease [K15582]
  DWB79_06440: ABC transporter ATP-binding protein [K15583]
  DWB79_06445: ATP-binding cassette domain-containing protein [K10823]
  DWB79_10905: ABC transporter ATP-binding protein [K10823]
  DWB79_10915: nickel ABC transporter substrate-binding protein [K15584]
  DWB79_10910: ATP-binding cassette domain-containing protein [K10824; EC 7.2.2.11]
  DWB79_09870: metal ABC transporter permease [K11602]
  DWB79_02010: ABC transporter substrate-binding protein [K09815]
  DWB79_02320: metal ABC transporter permease [K09816]
  DWB79_04595: metal ABC transporter ATP-binding protein [K09817; EC 7.2.2.20]
  DWB79_09855: metal ABC transporter substrate-binding protein [K11604]
  DWB79_09865: metal ABC transporter permease [K11605]
  DWB79_09860: ATP-binding cassette domain-containing protein [K11607]
  DWB79_08645: biotin transporter BioY [K03523]
  DWB79_08650: ABC transporter ATP-binding protein [K16784; EC 7.6.2.-]
  DWB79_03800: energy-coupling factor transporter transmembrane protein EcfT [K16785]
  DWB79_05180: energy-coupling factor transporter transmembrane protein EcfT [K16785]
  DWB79_05465: energy-coupling factor transporter transmembrane protein EcfT [K16785]
  DWB79_05495: energy-coupling factor transporter transmembrane protein EcfT [K16785]
  DWB79_05765: energy-coupling factor transporter transmembrane protein EcfT [K16785]
  DWB79_06485: energy-coupling factor transporter transmembrane protein EcfT [K16785]
  DWB79_10315: energy-coupling factor transporter transmembrane protein EcfT [K16785]
  DWB79_02665: hypothetical protein [K10555]
  DWB79_02655: ABC transporter permease [K10556]
  DWB79_02660: autoinducer 2 import system permease LsrD [K10557]
  DWB79_05100: BMP family ABC transporter substrate-binding protein [K23510]
  DWB79_05085: ABC transporter permease [K23511]
  DWB79_05080: ABC transporter permease [K23512]
  DWB79_05095: sugar ABC transporter ATP-binding protein [K23513]
  DWB79_08685: ABC transporter permease [K09808]
  DWB79_08695: ABC transporter permease [K09808]
  DWB79_08690: ABC transporter ATP-binding protein [K09810; EC 7.6.2.-]
  DWB79_00240: YjgP/YjgQ family permease [K07091]
  DWB79_00235: YjgP/YjgQ family permease [K11720]
  lptB (DWB79_10440): LPS export ABC transporter ATP-binding protein [K06861; EC 7.5.2.5]
  DWB79_05440: ABC transporter ATP-binding protein [K14698; EC 7.-.-.-]
  DWB79_05445: ABC transporter ATP-binding protein [K14698; EC 7.-.-.-]
  DWB79_05480: ABC transporter ATP-binding protein [K14698; EC 7.-.-.-]
  DWB79_09290: ABC transporter ATP-binding protein [K14698; EC 7.-.-.-]
  DWB79_09300: ABC transporter ATP-binding protein [K14698; EC 7.-.-.-]
  DWB79_11000: ABC transporter ATP-binding protein [K14698; EC 7.-.-.-]
  DWB79_11965: ABC transporter ATP-binding protein [K14698; EC 7.-.-.-]
  DWB79_05450: ABC transporter ATP-binding protein [K14699; EC 7.-.-.-]
  DWB79_05455: ABC transporter ATP-binding protein [K14699; EC 7.-.-.-]
  DWB79_05475: ABC transporter ATP-binding protein [K14699; EC 7.-.-.-]
  DWB79_09285: ABC transporter ATP-binding protein [K14699; EC 7.-.-.-]
  DWB79_09305: ABC transporter ATP-binding protein [K14699; EC 7.-.-.-]
  DWB79_11010: ABC transporter ATP-binding protein [K14699; EC 7.-.-.-]
  DWB79_11970: ABC transporter ATP-binding protein [K14699; EC 7.-.-.-]
  DWB79_05535: ATP-binding cassette domain-containing protein [K18887]
  DWB79_05540: ABC transporter ATP-binding protein [K18888]
